MapMan bin: Lipid metabolism > lipid degradation > fatty acid degradation > glyoxylate cycle > citrate synthase
Species: Chlamydomonas reinhardtii
Database: MapMan bin assignment (PLAZA 5.0)
Identifier: 5.7.3.6.1
Parent bin: Lipid metabolism > lipid degradation > fatty acid degradation > glyoxylate cycle

Genes assigned to this bin (1):
- CHLRE_03g149100v5 (uncharacterized protein)
